A KEGG organism pathway
Organism: Vreelandella olivaria (Prokaryotes > Bacteria > other Gammaproteobacteria > Vreelandella)
Genes are placed on KEGG's reference pathway by orthology. The organism may not use every step.

[Reaction sequence 1 (genes listed for only part of it)]
Step 1: Pyruvate => (R)-2-Methylmalate. Reaction R07399. No gene is listed for this step.
Step 2: (R)-2-Methylmalate <=> 2-Methylmaleate. (R)-2-Methylmalate <=> 2-Methylmaleate + H2O (R03896, EC 4.2.1.35). Catalysed by 3-isopropylmalate/(R)-2-methylmalate dehydratase large subunit: leuC (HORIV_08660); 3-isopropylmalate/(R)-2-methylmalate dehydratase small subunit: leuD_2 (HORIV_31630), leuD_1 (HORIV_08670).
Step 3: 2-Methylmaleate <=> D-erythro-3-Methylmalate. 2-Methylmaleate + H2O <=> D-erythro-3-Methylmalate (R03898, EC 4.2.1.35). Catalysed by 3-isopropylmalate/(R)-2-methylmalate dehydratase large subunit: leuC; 3-isopropylmalate/(R)-2-methylmalate dehydratase small subunit: leuD_2, leuD_1.
Step 4: D-erythro-3-Methylmalate <=> 2-Oxobutanoate. 2-Oxobutanoate + CO2 + NADH + H+ <=> D-erythro-3-Methylmalate + NAD+ (R00994, EC 1.1.1.85). Catalysed by 3-isopropylmalate dehydrogenase: HORIV_31640, HORIV_31650.

[Further reactions]
Pyruvate => (S)-2-Acetolactate. (S)-2-Acetolactate + CO2 <=> 2 Pyruvate (R00226, EC 2.2.1.6). Catalysed by acetolactate synthase I/II/III large subunit: HORIV_59940, HORIV_15280, HORIV_57400; acetolactate synthase I/III small subunit: ilvH (HORIV_57390).
Itaconate <=> Itaconyl-CoA. ATP + Itaconate + CoA <=> ADP + Orthophosphate + Itaconyl-CoA (R02404, EC 6.2.1.5). Catalysed by succinyl-CoA synthetase alpha subunit: sucD (HORIV_18790); succinyl-CoA synthetase beta subunit: sucC (HORIV_18780).

Name of this pathway: C5-Branched dibasic acid metabolism - Vreelandella olivaria
KEGG pathway hol00660
Class: Metabolism > Carbohydrate metabolism
